Fatty acid beta-oxidation in Pseudoxanthomonas suwonensis 11-1

Class: Lipid metabolism. Proteins placed by automatic annotation (unreviewed entries).

Member: long-chain-acyl-CoA dehydrogenase (EC 1.3.8.8); medium-chain acyl-CoA dehydrogenase (EC 1.3.8.7). Genes: Psesu_0526 (E6WQD5)
  a long-chain 2,3-saturated fatty acyl-CoA + oxidized [electron-transfer flavoprotein] + H(+) = a long-chain (2E)-enoyl-CoA + reduced [electron-transfer flavoprotein] [RHEA:17721]
  a medium-chain 2,3-saturated fatty acyl-CoA + oxidized [electron-transfer flavoprotein] + H(+) = a medium-chain (2E)-enoyl-CoA + reduced [electron-transfer flavoprotein] [RHEA:14477]
Member: 3-hydroxyacyl-CoA dehydrogenase (EC 1.1.1.35). Genes: Psesu_1392 (E6WSM5), Psesu_1994 (E6WUB1)
  a (3S)-3-hydroxyacyl-CoA + NAD(+) = a 3-oxoacyl-CoA + NADH + H(+) [RHEA:22432]
